Carbohydrate-active enzymes of one genome, by CAZy family (locus or protein name [GenBank protein]).
Glycoside Hydrolases (GH) in 15 proteins; GlycosylTransferases (GT) in 48 proteins; Carbohydrate Esterases (CE) in 1 proteins; Carbohydrate-Binding Modules (CBM) in 6 proteins

GH3
  LIMHP_06885 [AKP29480.1]
GH5
  LIMHP_18835 [AKP31874.1]
GH13
  LIMHP_11365 [AKP31575.1]
GH18
  LIMHP_08540 [AKP29771.1]
  LIMHP_02270 [AKP28670.1]
GH23
  LIMHP_19135 [AKP31924.1]
  LIMHP_03300 [AKP28856.1]
GH25
  LIMHP_05150 [AKP29170.1]
GH31
  LIMHP_05385 [AKP29213.1]
GH36
  LIMHP_05515 [AKP29234.1]
GH42
  LIMHP_00160 [AKP28295.1]
GH102
  LIMHP_01535 [AKP28539.1]
GH171
  LIMHP_09360 [AKP29918.1]
  LIMHP_02320 [AKP28680.1]
GHnc
  LIMHP_17480 [AKP31321.1]
GT2
  LIMHP_10505 [AKP30107.1]
  LIMHP_15470 [AKP30960.1]
  LIMHP_10810 [AKP30165.1]
  LIMHP_05270 [AKP29193.1]
  LIMHP_02630 [AKP28734.1]
  LIMHP_09525 [AKP29941.1]
  LIMHP_10545 [AKP30115.1]
  LIMHP_10540 [AKP30114.1]
  LIMHP_10550 [AKP30116.1]
  LIMHP_04930 [AKP29136.1]
  LIMHP_10645 [AKP30134.1]
  LIMHP_10510 [AKP30108.1]
  LIMHP_09080 [AKP29868.1]
  LIMHP_06350 [AKP29379.1]
  LIMHP_02695 [AKP28745.1]
  LIMHP_09610 [AKP29957.1]
  LIMHP_10515 [AKP30109.1]
GT4
  LIMHP_14635 [AKP30820.1]
  LIMHP_10595 [AKP30125.1]
  LIMHP_07945 [AKP29666.1]
  LIMHP_10615 [AKP30129.1]
  LIMHP_01055 [AKP28455.1]
  LIMHP_18675 [AKP31844.1]
  LIMHP_17375 [AKP31301.1]
  LIMHP_01060 [AKP28456.1]
  LIMHP_14815 [AKP30847.1]
  LIMHP_08700 [AKP29798.1]
  LIMHP_01050 [AKP28454.1]
GT9
  LIMHP_06425 [AKP31483.1]
  LIMHP_08695 [AKP31518.1]
GT19
  LIMHP_12915 [AKP30525.1]
GT26
  LIMHP_09545 [AKP29945.1]
GT28
  LIMHP_09265 [AKP29902.1]
GT30
  LIMHP_11325 [AKP30249.1]
GT51
  LIMHP_13110 [AKP30560.1]
  LIMHP_13245 [AKP30583.1]
  LIMHP_15065 [AKP30885.1]
  LIMHP_08630 [AKP29787.1]
  LIMHP_12360 [AKP30426.1]
  LIMHP_01405 [AKP28514.1]
GT89
  LIMHP_09590 [AKP29954.1]
GT119
  LIMHP_06165 [AKP29347.1]
  LIMHP_09270 [AKP29903.1]
GT121
  LIMHP_08705 [AKP29799.1]
  LIMHP_09085 [AKP29869.1]
GTnc
  LIMHP_18670 [AKP31967.1]
  LIMHP_10565 [AKP30119.1]
  LIMHP_10575 [AKP30121.1]
CE11
  LIMHP_07975 [AKP31506.1]
CBM50
  LIMHP_07650 [AKP31500.1]
  LIMHP_16430 [AKP31127.1]
  LIMHP_04795 [AKP29116.1]
  LIMHP_17190 [AKP31268.1]
CBM50+CBM50
  LIMHP_13120 [AKP30562.1]
CBMnc
  LIMHP_09925 [AKP30008.1]

This is Leptospira interrogans serovar Manilae UP-MMC-NIID HP.